Riboflavin biosynthesis in Polyangium fumosum

Class: Cofactor biosynthesis. Proteins placed by automatic annotation (unreviewed entries).

Sub-pathway: 2-hydroxy-3-oxobutyl phosphate from D-ribulose 5-phosphate
Step 1 of 1: 3,4-dihydroxy-2-butanone-4-phosphate synthase (EC 4.1.99.12). Genes: ribB (E8A74_18355, A0A4V5PMV0)
  D-ribulose 5-phosphate = (2S)-2-hydroxy-3-oxobutyl phosphate + formate + H(+) [RHEA:18457]

Sub-pathway: 5-amino-6-(D-ribitylamino)uracil from GTP
Step 1 of 4: GTP cyclohydrolase II (EC 3.5.4.25). Genes: ribA (E8A74_32750, A0A4U1J1Q8), ribA (E8A74_02140, A0A4U1JIQ6)
  GTP + 4 H2O = 2,5-diamino-6-hydroxy-4-(5-phosphoribosylamino)-pyrimidine + formate + 2 phosphate + 3 H(+) [RHEA:23704]
Step 2 of 4: diaminohydroxyphosphoribosylaminopyrimidine deaminase (EC 3.5.4.26); 5-amino-6-(5-phosphoribosylamino)uracil reductase (EC 1.1.1.193). Genes: ribD (E8A74_26260, A0A4U1J7R7)
  2,5-diamino-6-hydroxy-4-(5-phosphoribosylamino)-pyrimidine + H2O + H(+) = 5-amino-6-(5-phospho-D-ribosylamino)uracil + NH4(+) [RHEA:21868]
  5-amino-6-(5-phospho-D-ribitylamino)uracil + NADP(+) = 5-amino-6-(5-phospho-D-ribosylamino)uracil + NADPH + H(+) [RHEA:17845]

Sub-pathway: riboflavin from 2-hydroxy-3-oxobutyl phosphate and 5-amino-6-(D-ribitylamino)uracil
Step 1 of 2: 6,7-dimethyl-8-ribityllumazine synthase (EC 2.5.1.78). Genes: ribH (E8A74_18360, A0A4U1JBJ6)
  (2S)-2-hydroxy-3-oxobutyl phosphate + 5-amino-6-(D-ribitylamino)uracil = 6,7-dimethyl-8-(1-D-ribityl)lumazine + phosphate + 2 H2O + H(+) [RHEA:26152]

Not placed at a step:
Other members. Genes: E8A74_15840 (A0A4U1JEC2)
